Riboflavin biosynthesis in Paenacidovorax caeni

Class: Cofactor biosynthesis. Proteins placed by automatic annotation (unreviewed entries).

Sub-pathway: 2-hydroxy-3-oxobutyl phosphate from D-ribulose 5-phosphate
Step 1 of 1: 3,4-dihydroxy-2-butanone-4-phosphate synthase (EC 4.1.99.12). Genes: ribB (SAMN04489707_101614, A0A1I7IEP3)
  D-ribulose 5-phosphate = (2S)-2-hydroxy-3-oxobutyl phosphate + formate + H(+) [RHEA:18457]

Sub-pathway: 5-amino-6-(D-ribitylamino)uracil from GTP
Step 2 of 4: diaminohydroxyphosphoribosylaminopyrimidine deaminase (EC 3.5.4.26); 5-amino-6-(5-phosphoribosylamino)uracil reductase (EC 1.1.1.193). Genes: SAMN04489707_100474 (A0A1I7G6F5)
  2,5-diamino-6-hydroxy-4-(5-phosphoribosylamino)-pyrimidine + H2O + H(+) = 5-amino-6-(5-phospho-D-ribosylamino)uracil + NH4(+) [RHEA:21868]
  5-amino-6-(5-phospho-D-ribitylamino)uracil + NADP(+) = 5-amino-6-(5-phospho-D-ribosylamino)uracil + NADPH + H(+) [RHEA:17845]

Sub-pathway: riboflavin from 2-hydroxy-3-oxobutyl phosphate and 5-amino-6-(D-ribitylamino)uracil
Step 1 of 2: 6,7-dimethyl-8-ribityllumazine synthase (EC 2.5.1.78). Genes: ribH (SAMN04489707_101615, A0A1I7IEI4)
  (2S)-2-hydroxy-3-oxobutyl phosphate + 5-amino-6-(D-ribitylamino)uracil = 6,7-dimethyl-8-(1-D-ribityl)lumazine + phosphate + 2 H2O + H(+) [RHEA:26152]
